Organism: Arabidopsis thaliana
Source: MapMan bin assignment (PLAZA 5.0)

Genes assigned to this bin (7):
- AT1G09800 (Pseudouridine synthase family protein)
- AT1G20370 (Pseudouridine synthase family protein)
- AT1G34150 (Pseudouridine synthase family protein)
- AT1G76120 (Pseudouridine synthase family protein)
- AT2G30320 (Pseudouridine synthase family protein)
- AT3G06950 (Pseudouridine synthase family protein)
- AT5G35400 (Pseudouridine synthase family protein)

MapMan bin: RNA processing > RNA modification > pseudouridylation > tRNA pseudouridine synthase (TruA)
Identifier: 16.5.3.1
Parent bin: RNA processing > RNA modification > pseudouridylation
